External stimuli response > symbiont > symbiosis signalling pathway > NSP1-NSP2 nodulation initiation complex > component NSP1
Lolium perenne, MapMan bin assignment (PLAZA 5.0)

Identifier: 26.10.1.6.1
Parent bin: External stimuli response > symbiont > symbiosis signalling pathway > NSP1-NSP2 nodulation initiation complex

Genes assigned to this bin (1):
- V3.Lp_chr4_0G17816
